S-adenosyl-L-methionine biosynthesis in Acinetobacter apis

Class: Amino-acid biosynthesis. Proteins placed by automatic annotation (unreviewed entries).

Sub-pathway: S-adenosyl-L-methionine from L-methionine
Step 1 of 1: methionine adenosyltransferase (EC 2.5.1.6). Genes: metK (SAMN05444584_0483, A0A217EDG4)
  L-methionine + ATP + H2O = S-adenosyl-L-methionine + phosphate + diphosphate [RHEA:21080]
